# Benzoate degradation - Terricaulis silvestris
KEGG pathway tsv00362
Organism: Terricaulis silvestris (Prokaryotes > Bacteria > Alphaproteobacteria > Terricaulis)
Genes are placed on KEGG's reference pathway by orthology. The organism may not use every step.
Class: Metabolism > Xenobiotics biodegradation and metabolism

Reactions
2-Hydroxycyclohexane-1-carbonyl-CoA => 2-Oxocyclohexane-1-carbonyl-CoA. 2-Hydroxycyclohexane-1-carbonyl-CoA + NAD+ <=> 2-Oxocyclohexane-1-carbonyl-CoA + NADH + H+ (R05582, EC 1.1.1.-). Catalysed by 2-hydroxycyclohexanecarboxyl-CoA dehydrogenase: fabG_2 (DSM104635_00487), fabG_9 (DSM104635_03025).
Cyclohexane-1-carboxylate => trans-4-Hydroxycyclohexanecarboxylate. Cyclohexane-1-carboxylate + 2 Reduced ferredoxin + Oxygen + 2 H+ <=> trans-4-Hydroxycyclohexanecarboxylate + 2 Oxidized ferredoxin + H2O (R13327, EC 1.14.15.40). Catalysed by 3-phenylpropionate/trans-cinnamate dioxygenase ferredoxin reductase component: thcD (DSM104635_03517); ferredoxin, 2Fe-2S: DSM104635_00616, DSM104635_03518.
2-Hydroxy-2,4-pentadienoate => 4-Hydroxy-2-oxopentanoate. 2-Hydroxy-2,4-pentadienoate + H2O <=> 4-Hydroxy-2-oxopentanoate (R02601, EC 4.2.1.80). Catalysed by 2-keto-4-pentenoate hydratase: mhpD (DSM104635_03438).
2-Hydroxymuconate <=> gamma-Oxalocrotonate (R03966, EC 5.3.2.6). Catalysed by 4-oxalocrotonate tautomerase: DSM104635_03546.
3-Oxoadipyl-CoA => Succinyl-CoA + Acetyl-CoA. Succinyl-CoA + Acetyl-CoA <=> CoA + 3-Oxoadipyl-CoA (R00829, EC 2.3.1.16). Catalysed by acetyl-CoA acyltransferase: fadA_3 (DSM104635_01075), fadA_4 (DSM104635_03035), fadA_5 (DSM104635_03067).
3,4-Dihydroxybenzoate => 3-Carboxy-cis,cis-muconate. 3,4-Dihydroxybenzoate + Oxygen <=> 3-Carboxy-cis,cis-muconate (R01631, EC 1.13.11.3). Catalysed by protocatechuate 3,4-dioxygenase, beta subunit: pcaH (DSM104635_00766).
2-Carboxy-2,5-dihydro-5-oxofuran-2-acetate <=> 2-Oxo-2,3-dihydrofuran-5-acetate. 2-Carboxy-2,5-dihydro-5-oxofuran-2-acetate <=> 2-Oxo-2,3-dihydrofuran-5-acetate + CO2 (R03470, EC 4.1.1.44). Catalysed by 4-carboxymuconolactone decarboxylase: DSM104635_03213.
4-Hydroxybenzoyl-CoA => 4-Hydroxybenzoate. 4-Hydroxybenzoyl-CoA + H2O <=> 4-Hydroxybenzoate + CoA (R01301, EC 3.1.2.23). Catalysed by 4-hydroxybenzoyl-CoA thioesterase: DSM104635_00124.
Pimeloyl-CoA => 6-Carboxyhex-2-enoyl-CoA. Pimeloyl-CoA + NAD+ <=> 6-Carboxyhex-2-enoyl-CoA + NADH + H+ (R05311, EC 1.3.1.62). Catalysed by pimeloyl-CoA dehydrogenase large subunit: acdA_7 (DSM104635_01489); pimeloyl-CoA dehydrogenase small subunit: acdA_8 (DSM104635_01491).
3-Hydroxypimeloyl-CoA => 3-Oxopimeloyl-CoA. 3-Hydroxypimeloyl-CoA + NAD+ <=> 3-Oxopimeloyl-CoA + NADH + H+ (R05305, EC 1.1.1.35). Catalysed by 3-hydroxyacyl-CoA dehydrogenase / enoyl-CoA hydratase / 3-hydroxybutyryl-CoA epimerase: fadJ_1 (DSM104635_01041); 3-hydroxyacyl-CoA dehydrogenase: fadJ_2 (DSM104635_03059).
3-Oxopimeloyl-CoA => Glutaryl-CoA. 3-Oxopimeloyl-CoA + CoA <=> Glutaryl-CoA + Acetyl-CoA (R05586, EC 2.3.1.16). Catalysed by acetyl-CoA acyltransferase: fadA_3, fadA_4, fadA_5.
Crotonoyl-CoA => (S)-3-Hydroxybutanoyl-CoA. (S)-3-Hydroxybutanoyl-CoA <=> Crotonoyl-CoA + H2O (R03026, EC 4.2.1.17). Catalysed by 3-hydroxyacyl-CoA dehydrogenase / enoyl-CoA hydratase / 3-hydroxybutyryl-CoA epimerase: fadJ_1; enoyl-CoA hydratase: fadB_2 (DSM104635_03055).
(S)-3-Hydroxybutanoyl-CoA => Acetoacetyl-CoA. (S)-3-Hydroxybutanoyl-CoA + NADP+ <=> Acetoacetyl-CoA + NADPH + H+ (R01976, EC 1.1.1.157). Catalysed by 3-hydroxybutyryl-CoA dehydrogenase: mmgB (DSM104635_02890).
Acetoacetyl-CoA => Acetyl-CoA. 2 Acetyl-CoA <=> CoA + Acetoacetyl-CoA (R00238, EC 2.3.1.16, 2.3.1.9). Catalysed by acetyl-CoA C-acetyltransferase: fadA_3, fadA_5, thlA (DSM104635_00419), DSM104635_00478, fadA_1 (DSM104635_00917), fadA_2 (DSM104635_01039), phbA (DSM104635_01185), DSM104635_01697; acetyl-CoA acyltransferase: fadA_3, fadA_4, fadA_5.
